A KEGG organism pathway
Organism: Providencia rettgeri (Prokaryotes > Bacteria > Enterobacteria > Providencia)
The steps and any description are KEGG's general ones. This genome's genes are matched to them by orthology.

[Interactions and regulation (reference wiring, genes placed by orthology)]
  Key: -> activation, -| inhibition, => induced expression, =| repressed expression, --- binding, -+- dissociation, ..> indirect effect, -/- lost interaction, ... state change.
  Orthophosphate is linked to phoR (relation type not given)
  phoR -> phoB (phosphorylation)
  phoB => phoA
  Nitrate/Nitrite is linked to narX_1/narX_2 (relation type not given)
  narX_1/narX_2 -> narL_1/narL_2 (phosphorylation)
  narL_1/narL_2 =| frdA; frdB; frdC; frdD
  narL_1/narL_2 => narG; narH; narJ; narI; fdnG_1/fdnG_2; fdnH_1; fdnI
  Magnesium cation is linked to phoQ (relation type not given)
  phoQ -> phoP (phosphorylation)
  Polymyxin B is linked to phoQ (relation type not given)
  Potassium cation is linked to envZ_1 (relation type not given)
  envZ_1 -> ompR (phosphorylation)
  ompR => ompD
  D-Glucose 6-phosphate is linked to uhpC_1/uhpC_2 (relation type not given)
  L-Fucose is linked to liaS (relation type not given)
  liaS -> uhpA (phosphorylation)
  degU_2 => fdnG_1/fdnG_2; fdnH_1; fdnI
  cpxA -> yycF (phosphorylation)
  D-Glucose is linked to the complex of rcsC + rcsF (relation type not given)
  the complex of rcsC + rcsF -> rcsD (phosphorylation)
  rcsD -> rcsB (phosphorylation)
  Copper is linked to cusS (relation type not given)
  cusS -> cusR (phosphorylation)
  cusR => cusC; cusF; cusB; cusA
  baeS -> baeR (phosphorylation)
  baeR =| mdtA_2; mdtB; mdtC
  L-Noradrenaline/L-Adrenaline -> qseC_2
  qseC_2 -> qseB (phosphorylation)
  qseB => fliC1; fliA; motA; flhD; flhC/RB151_016800 [flhC]
  Potassium cation -> kdpD
  kdpD -> kdpE (phosphorylation)
  kdpE => kdpA; kdpB; kdpC
  Ubiquinone/Menaquinone/2-Demethylmenaquinone -| arcB_2
  arcB_2 -> arcA (phosphorylation)
  qseC_1 -> tctD (phosphorylation)
  tctD => RB151_027080 [tctA]; RB151_027070 [tctB]; RB151_027060 [tctC]
  glnD -> glnB
  glnB -> glnL
  glnL -> glnG (phosphorylation)
  glnG => glnA
  Nitrogen is linked to glnL (relation type not given)
  L-Noradrenaline/L-Adrenaline is linked to qseC_2 (relation type not given)
  qseC_2 -> qseE (indirect effect)
  qseE -> the complex of qseF + rpoN (phosphorylation)
  the complex of cheA + aer group (aer, tsr_1, tsr_2, trg_1, tap, trg_2) + cheW -> cheY; cheB (phosphorylation)
  cheB -| aer group (demethylation)
  cheR -> aer group (methylation)
  Citrate is linked to dpiB (relation type not given)
  dpiB -> dpiA (phosphorylation)
  dpiA => citC; citD; citE; citF; citX; citG
  Tetrathionate is linked to ttrS (relation type not given)
  ttrS -> ttrR (phosphorylation)
  ttrR => ttrA; ttrB; ttrC
  nreC => nreC
  Pyruvate -> yehU
  yehU -> yehT (phosphorylation)
  yehT => yjiY
  flgM -| fliA

[Genes]
  phoR (RB151_007060): Phosphate regulon sensor protein PhoR [K07636; EC 2.7.13.3]
  phoB (RB151_007050): Phosphate regulon transcriptional regulatory protein PhoB [K07657]
  phoA (RB151_006140): Alkaline phosphatase precursor [K01077; EC 3.1.3.1]
  pstS (RB151_002740): Phosphate-binding protein PstS precursor [K02040]
  phoQ (RB151_025290): Virulence sensor histidine kinase PhoQ [K07637; EC 2.7.13.3]
  phoP (RB151_025280): Virulence transcriptional regulatory protein PhoP [K07660]
  envZ_1 (RB151_002720): Osmolarity sensor protein EnvZ [K07638; EC 2.7.13.3]
  ompR (RB151_002710): Transcriptional regulatory protein OmpR [K07659]
  ompD (RB151_013370): Outer membrane porin protein OmpD precursor [K09476]
  cpxA (RB151_043950): Sensor protein CpxA [K07640; EC 2.7.13.3]
  yycF (RB151_043940): Transcriptional regulatory protein YycF [K07662]
  baeS (RB151_024780): Signal transduction histidine-protein kinase BaeS [K07642; EC 2.7.13.3]
  baeR (RB151_024790): Transcriptional regulatory protein BaeR [K07664]
  mdtA_2 (RB151_024750): Multidrug resistance protein MdtA precursor [K07799]
  mdtB (RB151_024760): Multidrug resistance protein MdtB [K07788]
  mdtC (RB151_024770): Multidrug resistance protein MdtC [K07789]
  arnB (RB151_019230): UDP-4-amino-4-deoxy-L-arabinose--oxoglutarate aminotransferase [K07806; EC 2.6.1.87]
  cusS (RB151_006610): Sensor kinase CusS [K07644; EC 2.7.13.3]
  cusR (RB151_006620): Transcriptional regulatory protein CusR [K07665]
  cusC (RB151_006630): Cation efflux system protein CusC precursor [K07796]
  cusF (RB151_006640): Cation efflux system protein CusF precursor [K07810]
  cusB (RB151_006650): Cation efflux system protein CusB precursor [K07798]
  cusA (RB151_006660): Cation efflux system protein CusA [K07787]
  qseC_2 (RB151_041400): Sensor protein QseC [K07645; EC 2.7.13.3]
  qseB (RB151_041410): Transcriptional regulatory protein QseB [K07666]
  flhD (RB151_014650): Flagellar transcriptional regulator FlhD [K02403]
  flhC (RB151_014660): Flagellar transcriptional regulator FlhC [K02402]
  RB151_016800: transcriptional activator FlhC [K02402]
  fliC1 (RB151_015390): Flagellin 1 [K02406]
  fliA (RB151_015410): RNA polymerase sigma factor FliA [K02405]
  motA (RB151_014670): Motility protein A [K02556]
  kdpD (RB151_011090): Sensor protein KdpD [K07646; EC 2.7.13.3]
  kdpE (RB151_011080): KDP operon transcriptional regulatory protein KdpE [K07667]
  kdpA (RB151_011120): Potassium-transporting ATPase A chain [K01546]
  kdpB (RB151_011110): Potassium-transporting ATPase B chain [K01547; EC 7.2.2.6]
  kdpC (RB151_011100): Potassium-transporting ATPase C chain [K01548]
  arcB_2 (RB151_037310): Aerobic respiration control sensor protein ArcB [K07648; EC 2.7.13.3]
  arcA (RB151_006560): Aerobic respiration control protein ArcA [K07773]
  qseC_1 (RB151_027040): Sensor protein QseC [K07649; EC 2.7.13.3]
  tctD (RB151_027050): Transcriptional regulatory protein tctD [K07774]
  RB151_027080: Tripartite tricarboxylate transporter TctA family protein [K07793]
  RB151_027070: Tripartite tricarboxylate transporter TctB family protein [K07794]
  RB151_027060: Tripartite tricarboxylate transporter family receptor [K07795]
  dnaA (RB151_000010): Chromosomal replication initiator protein DnaA [K02313]
  vanW (RB151_015640): Vancomycin B-type resistance protein VanW [K18346]
  dpiB (RB151_015750): Sensor histidine kinase DpiB [K07700; EC 2.7.13.3]
  dpiA (RB151_015760): Transcriptional regulatory protein DpiA [K07702]
  citC (RB151_015740): [Citrate [pro-3S]-lyase] ligase [K01910; EC 6.2.1.22]
  citD (RB151_015730): Citrate lyase acyl carrier protein [K01646]
  citE (RB151_015720): Citrate lyase subunit beta [K01644; EC 4.1.3.34]
  citF (RB151_015710): Citrate lyase alpha chain [K01643; EC 2.8.3.10]
  citX (RB151_015700): Apo-citrate lyase phosphoribosyl-dephospho-CoA transferase [K05964; EC 2.7.7.61]
  citG (RB151_015690): 2-(5''-triphosphoribosyl)-3'-dephosphocoenzyme-A synthase [K05966; EC 2.4.2.52]
  dcuB (RB151_026460): Anaerobic C4-dicarboxylate transporter DcuB [K07792]
  maeA (RB151_012190): NAD-dependent malic enzyme [K00027; EC 1.1.1.38]
  yehU (RB151_040950): Sensor histidine kinase YehU [K27882; EC 2.7.13.3]
  yehT (RB151_040960): Transcriptional regulatory protein YehT [K27883]
  yjiY (RB151_034410): Inner membrane protein YjiY [K23676]
  narX_1 (RB151_006010): Nitrate/nitrite sensor protein NarX [K07673; EC 2.7.13.3]
  narX_2 (RB151_039690): Nitrate/nitrite sensor protein NarX [K07673; EC 2.7.13.3]
  narL_1 (RB151_006000): Nitrate/nitrite response regulator protein NarL [K07684]
  narL_2 (RB151_039700): Nitrate/nitrite response regulator protein NarL [K07684]
  degU_2 (RB151_024410): Transcriptional regulatory protein DegU [K07685]
  narG (RB151_039670): Respiratory nitrate reductase 1 alpha chain [K00370; EC 1.7.5.1, 1.7.99.-]
  narH (RB151_039660): Respiratory nitrate reductase 1 beta chain [K00371; EC 1.7.5.1, 1.7.99.-]
  narI (RB151_039640): Respiratory nitrate reductase 1 gamma chain [K00374; EC 1.7.5.1, 1.7.99.-]
  narJ (RB151_039650): Nitrate reductase molybdenum cofactor assembly chaperone NarJ [K00373]
  fdnG_1 (RB151_014060): Formate dehydrogenase, nitrate-inducible, major subunit precursor [K08348; EC 1.17.5.3]
  fdnG_2 (RB151_014070): Formate dehydrogenase, nitrate-inducible, major subunit precursor [K08348; EC 1.17.5.3]
  fdnH_1 (RB151_014080): Formate dehydrogenase, nitrate-inducible, iron-sulfur subunit [K08349]
  fdnI (RB151_014090): Formate dehydrogenase, nitrate-inducible, cytochrome b556(Fdn) subunit [K08350]
  frdA (RB151_038450): Fumarate reductase flavoprotein subunit [K00244; EC 1.3.5.1]
  frdB (RB151_038460): Fumarate reductase iron-sulfur subunit [K00245; EC 1.3.5.1]
  frdC (RB151_038470): Fumarate reductase subunit C [K00246]
  frdD (RB151_038480): Fumarate reductase subunit D [K00247]
  uhpC_1 (RB151_028250): Regulatory protein UhpC [K07783]
  uhpC_2 (RB151_029620): Regulatory protein UhpC [K07783]
  liaS (RB151_028240): Sensor histidine kinase LiaS [K20263; EC 2.7.13.3]
  uhpA (RB151_028230): Transcriptional regulatory protein UhpA [K20264]
  rcsF (RB151_035190): Outer membrane lipoprotein RcsF precursor [K06080]
  rcsC (RB151_026400): Sensor histidine kinase RcsC [K07677; EC 2.7.13.3]
  rcsD (RB151_026380): Phosphotransferase RcsD [K07676; EC 2.7.13.3]
  rcsB (RB151_026390): Transcriptional regulatory protein RcsB [K07687]
  uvrY (RB151_018290): Response regulator UvrY [K07689]
  RB151_009980: hypothetical protein [K03563]
  RB151_033300: hypothetical protein [K03563]
  ampC (RB151_002860): Beta-lactamase [K01467; EC 3.5.2.6]
  elfD_1 (RB151_001670): putative fimbrial chaperone protein ElfD precursor [K07346]
  elfD_2 (RB151_001700): putative fimbrial chaperone protein ElfD precursor [K07346]
  elfD_3 (RB151_001710): putative fimbrial chaperone protein ElfD precursor [K07346]
  focC (RB151_002960): Chaperone protein FocC precursor [K07346]
  fimC (RB151_034210): Chaperone protein FimC precursor [K07346]
  elfD_4 (RB151_034440): putative fimbrial chaperone protein ElfD precursor [K07346]
  focC_4 (RB151_P104551): Chaperone protein focC precursor,fimbrial chaperone protein FimC,Gram-negative pili assembly chaperone, N-terminal domain [K07346]
  lpfB (RB151_P104553): Chaperone protein focC precursor,long polar fimbrial chaperone LpfB,Gram-negative pili assembly chaperone, N-terminal domain [K07346]
  elfC_1 (RB151_001720): putative outer membrane usher protein ElfC precursor [K07347]
  elfC_2 (RB151_002950): putative outer membrane usher protein ElfC precursor [K07347]
  htrE (RB151_021240): Outer membrane usher protein HtrE precursor [K07347]
  elfC_3 (RB151_034200): putative outer membrane usher protein ElfC precursor [K07347]
  fimD_2 (RB151_034470): Outer membrane usher protein FimD precursor [K07347]
  glnD (RB151_035500): Bifunctional uridylyltransferase/uridylyl-removing enzyme [K00990; EC 2.7.7.59]
  glnB (RB151_028170): Nitrogen regulatory protein P-II 1 [K04751]
  glnL (RB151_002990): Nitrogen regulation protein NR(II) [K07708; EC 2.7.13.3]
  glnG (RB151_002980): Nitrogen regulation protein NR(I) [K07712]
  glnA (RB151_003000): Glutamine synthetase [K01915; EC 6.3.1.2]
  thlA (RB151_039740): Acetyl-CoA acetyltransferase [K00626; EC 2.3.1.9]
  dctA (RB151_010840): C4-dicarboxylate transport protein [K11103]
  rpoN (RB151_037530): RNA polymerase sigma-54 factor [K03092]
  qseE (RB151_028210): Sensor histidine kinase QseE [K07711; EC 2.7.13.3]
  qseF (RB151_028190): Transcriptional regulatory protein QseF [K07715]
  hybO (RB151_036730): Hydrogenase-2 small chain precursor [K06282; EC 1.12.99.6]
  hybC (RB151_036700): Hydrogenase-2 large chain precursor [K06281; EC 1.12.99.6]
  cheR (RB151_014730): Chemotaxis protein methyltransferase [K00575; EC 2.1.1.80]
  trg_2 (RB151_038030): Methyl-accepting chemotaxis protein III [K03406]
  tsr_1 (RB151_014710): Methyl-accepting chemotaxis protein I [K05874]
  tsr_2 (RB151_025020): Methyl-accepting chemotaxis protein I [K05874]
  trg_1 (RB151_010140): Methyl-accepting chemotaxis protein III [K05875]
  tap (RB151_014720): Methyl-accepting chemotaxis protein IV [K05877]
  aer (RB151_036240): Aerotaxis receptor [K03776]
  cheW (RB151_014700): Chemotaxis protein CheW [K03408]
  cheA (RB151_014690): Chemotaxis protein CheA [K03407; EC 2.7.13.3]
  cheY (RB151_014750): Chemotaxis protein CheY [K03413]
  cheB (RB151_014740): Chemotaxis response regulator protein-glutamate methylesterase [K03412; EC 3.1.1.61, 3.5.1.44]
  siaP (RB151_028090): Sialic acid-binding periplasmic protein SiaP precursor [K11688]
  siaT_1 (RB151_028100): Sialic acid TRAP transporter permease protein SiaT [K11689]
  siaT_2 (RB151_028120): Sialic acid TRAP transporter permease protein SiaT [K11690]
  ttrS (RB151_014250): Tetrathionate sensor histidine kinase TtrS [K13040; EC 2.7.13.3]
  ttrR (RB151_014240): Tetrathionate response regulatory protein TtrR [K13041]
  ttrA (RB151_014280): Tetrathionate reductase subunit A precursor [K08357]
  ttrB (RB151_014260): Tetrathionate reductase subunit B precursor [K08358]
  ttrC (RB151_014270): Tetrathionate reductase subunit C [K08359]
  nreC (RB151_000860): Oxygen regulatory protein NreC [K14979]
  glnQ (RB151_010660): Glutamine transport ATP-binding protein GlnQ [K10004; EC 7.4.2.1]
  gltK_1 (RB151_010670): Glutamate/aspartate transport system permease protein GltK [K10002]
  gltK_2 (RB151_010680): Glutamate/aspartate transport system permease protein GltK [K10003]
  gltI (RB151_010690): Glutamate/aspartate periplasmic-binding protein precursor [K10001]
  crp_1 (RB151_003630): cAMP-activated global transcriptional regulator CRP [K10914]
  crp_2 (RB151_039200): cAMP receptor protein [K10914]
  glsA2 (RB151_009490): Glutaminase 2 [K01425; EC 3.5.1.2]
  glsA1 (RB151_011680): Glutaminase 1 [K01425; EC 3.5.1.2]
  cydA (RB151_011260): Cytochrome bd-I ubiquinol oxidase subunit 1 [K00425; EC 7.1.1.7]
  appC (RB151_020210): Cytochrome bd-II ubiquinol oxidase subunit 1 [K00425; EC 7.1.1.7]
  cydB (RB151_011270): Cytochrome bd-I ubiquinol oxidase subunit 2 [K00426; EC 7.1.1.7]
  appB (RB151_020200): Cytochrome bd-II ubiquinol oxidase subunit 2 [K00426; EC 7.1.1.7]
  cydX (RB151_011280): Cytochrome bd-I ubiquinol oxidase subunit X [K00424; EC 7.1.1.7]
  apxIB_2 (RB151_013100): Toxin RTX-I translocation ATP-binding protein [K12530]
  hlyD (RB151_013090): Hemolysin secretion protein D, chromosomal [K12532]
  apxIB_1 (RB151_013080): Toxin RTX-I translocation ATP-binding protein [K12531]
  tolC (RB151_036110): Outer membrane protein TolC precursor [K12340]
  ttgF (RB151_036850): Toluene efflux pump outer membrane protein TtgF precursor [K12340]
  RB151_009290: Polysaccharide biosynthesis/export protein [K01991]
  RB151_044080: Polysaccharide biosynthesis/export protein [K01991]
  wzb_1 (RB151_009300): Low molecular weight protein-tyrosine-phosphatase wzb [K25307; EC 3.1.3.48]
  wzb_2 (RB151_044090): Low molecular weight protein-tyrosine-phosphatase wzb [K25307; EC 3.1.3.48]
  wzc_1 (RB151_009310): Tyrosine-protein kinase wzc [K16692; EC 2.7.10.3]
  wzc_2 (RB151_044100): Tyrosine-protein kinase wzc [K16692; EC 2.7.10.3]
  wecB (RB151_042180): UDP-N-acetylglucosamine 2-epimerase [K01791; EC 5.1.3.14]
  wbpA (RB151_042170): UDP-N-acetyl-D-glucosamine 6-dehydrogenase [K02472; EC 1.1.1.336]
  RB151_006420: fec operon regulator FecR [K07165]
  flgM (RB151_014830): Negative regulator of flagellin synthesis [K02398]

This pathway is Two-component system - Providencia rettgeri.
KEGG pathway prg02020
Class: Environmental Information Processing > Signal transduction
